Phospholipid metabolism in Pararhizobium antarcticum

Class: Lipid metabolism. Proteins placed by automatic annotation (unreviewed entries).

Member: acyl phosphate:glycerol-3-phosphate acyltransferase (EC 2.3.1.275). Genes: plsY (AX760_11045, A0A657LYM7)
  an acyl phosphate + sn-glycerol 3-phosphate = a 1-acyl-sn-glycero-3-phosphate + phosphate [RHEA:34075]
Member: phosphate acyltransferase (EC 2.3.1.274). Genes: plsX (AX760_09940, A0A657M1Y6)
  a fatty acyl-[ACP] + phosphate = an acyl phosphate + holo-[ACP] [RHEA:42292]
